AGORA2 Parabacteroides goldsteinii CL02T12C30: Squalene and cholesterol synthesis
Organism: Parabacteroides goldsteinii CL02T12C30
3 reactions and 8 genes.
Reactions are grouped by the subsystem they have in other AGORA2 strains.

1. (2E,6E)-farnesyl-diphosphate diphosphate-lyase(alpha-farnesene-forming) (FDPDPL)
   Farnesyl diphosphate <=> alpha-Farnesene + Diphosphate  (cytoplasm)
   Genes: aroC or HMPREF1076_RS12270

2. Isopentenyl-Diphosphate D-Isomerase (IPDDI), EC 5.3.3.2
   Isopentenyl diphosphate <=> Dimethylallyl diphosphate  (cytoplasm)
   Genes: HMPREF1076_RS23615 or HMPREF1076_RS12340

3. Mevalonate Kinase (ATP) Cytosol (MEVK1c)
   ATP + (R)-mevalonate => (R)-5-phosphonatomevalonate(3-) + ADP + proton  (cytoplasm)
   Genes: WP_009860605.1 or HMPREF1076_RS02335 or HMPREF1076_RS05645 or HMPREF1076_RS07070